IMP biosynthesis via salvage pathway in Chitinophaga fulva

Class: Purine metabolism. Proteins placed by automatic annotation (unreviewed entries).

Sub-pathway: IMP from hypoxanthine
Step 1 of 1: hypoxanthine phosphoribosyltransferase (EC 2.4.2.8). Genes: hpt (HHL17_07965, A0A848GJA8)
  GMP + diphosphate = guanine + 5-phospho-alpha-D-ribose 1-diphosphate [RHEA:25424]
  IMP + diphosphate = hypoxanthine + 5-phospho-alpha-D-ribose 1-diphosphate [RHEA:17973]
